Pathway: Pentose phosphate pathway - Sporomusa rhizae
KEGG pathway srha00030
Organism: Sporomusa rhizae (Prokaryotes > Bacteria > other Bacillota > Sporomusa)
Genes are placed on KEGG's reference pathway by orthology. The organism may not use every step.
Only part of this genome's gene assignments is listed here.
Class: Metabolism > Carbohydrate metabolism

The pentose phosphate pathway is a process of glucose turnover that produces NADPH as reducing equivalents and pentoses as essential parts of nucleotides. There are two different phases in the pathway. One is irreversible oxidative phase in which glucose-6P is converted to ribulose-5P by oxidative decarboxylation, and NADPH is generated. The other is reversible non-oxidative phase in which phosphorylated sugars are interconverted to generate xylulose-5P, ribulose-5P, and ribose-5P. Phosphoribosyl pyrophosphate (PRPP) formed from ribose-5P is an activated compound used in the biosynthesis of histidine and purine/pyrimidine nucleotides. This pathway map also shows the Entner-Doudoroff pathway where 6-P-gluconate is dehydrated and then cleaved into pyruvate and glyceraldehyde-3P.

Reactions
- D-Ribose 5-phosphate <=> 5-Phospho-alpha-D-ribose 1-diphosphate. ATP + D-Ribose 5-phosphate <=> AMP + 5-Phospho-alpha-D-ribose 1-diphosphate (R01049, EC 2.7.6.1). Catalysed by ribose-phosphate pyrophosphokinase: prs (SRRS_02780).

Modules complete in this genome
- PRPP biosynthesis, ribose-5P => PRPP (M00005)
